2754725.3 (emmamglass/ProbioticsAndWomensHealth): Starch and sucrose metabolism
Organism: Corynebacterium incognitum
11 reactions and 11 genes.
The model file names no subsystems; reactions are grouped by the subsystem or pathway that their identifiers have in BiGG, VMH, KEGG or MetaCyc, so a group may be only a fragment of its pathway.
Identifiers like cee:CENDO_08500 are KEGG genes, often of other species, which seem to stand in for this genome's matching genes.

reaction | equation | compartment | EC | gene rule | PMID
rxn31426_c: 1,4-alpha-D-Glucan:orthophosphate alpha-D-glucosyltransferase | Glucose-1-phosphate + Amylose ⇌ Starch + Phosphate | cytosol | 2.4.1.1 | cee:CENDO_08500 or car:cauri_1611 or mick:B1A86_00005805 | -
rxn38824_c: UDP glucuronic epimerase | UDPglucuronate ⇌ UDPgalacturonate | cytosol | 5.1.3.6 | deo:CAY53_10930 | -
rxn19776_c: Adenosine Diphosphate Glucose Pyrophosphorylase | ATP + Glucose-1-phosphate → ADPglucose + PPi | cytosol | 2.7.7.27 | csx:CSING_05495 | -
rxn35505_c: Udpglucose:D-Glucose-6-Phosphate 1-Alpha-D-Glucosyltransferase, Nucleus | UDP-glucose + 6-O-phosphonato-alpha-D-glucopyranose ⇌ UDP + Trehalose 6-phosphate | cytosol | 2.4.1.15 | cmq:B840_10770 | -
rxn38812_c: R06228 | Trehalose 6-phosphate + H2O ⇌ TRHL + Phosphate | cytosol | 3.1.3.12 | ccj:UL81_09845 | -
rxn06403_c: D-Glucoside glucohydrolase | D-Glucoside + H2O ⇌ ROH + D-Glucose | cytosol | 3.2.1.21 | mfol:DXT68_14260 | -
rxn33580_c: Cellobiose Glucohydrolase | CELB + H2O ⇌ 2 beta-D-Glucose | cytosol | 3.2.1.21 | mfol:DXT68_14260 | -
rxn01967_c: beta-D-Glucose 1-phosphate 1,6-phosphomutase | beta-D-Glucose 1-phosphate ⇌ beta-D-Glucose 6-phosphate | cytosol | 5.4.2.6 | hyh:D3Y59_03925 | -
rxn28256_c: R06088 | Sucrose + H2O ⇌ FRUCTOSE + ALPHA-D-GLUCOSE | cytosol | 3.2.1.20, 3.2.1.26, 3.2.1.48 | csp:WM42_0374 | -
rxn15604_c: R06212 | Sucrose + Protein N-pros-phosphohistidine ⇌ 6-Phosphosucrose + Protein histidine | cytosol | 2.7.1.69 | slu:KE3_1744 | -
rxn30018_c: Beta-Fructofuranosidase | 6-Phosphosucrose + H2O ⇌ D-glucose-6-phosphate + D-Fructose | cytosol | 3.2.1.26 | csp:WM42_0374 | -

Genes: ccj:UL81_09845, cee:CENDO_08500, car:cauri_1611, mick:B1A86_00005805, deo:CAY53_10930, csx:CSING_05495, cmq:B840_10770, mfol:DXT68_14260, hyh:D3Y59_03925, csp:WM42_0374, slu:KE3_1744